# Zpz_sc03663.1.g00040.1.am.mk targets (part 7 of 15)

Organism: Zoysia pacifica
Source: PlantRegMap

Genes with the motif in their promoter, continued:
Zpz_sc00077.1.g00820.1.am.mkhc, Zpz_sc01895.1.g00050.1.sm.mkhc, Zpz_sc03238.1.g00040.1.am.mk, Zpz_sc00412.1.g00300.1.sm.mk, Zpz_sc00001.1.g03260.1.am.mk, Zpz_sc00097.1.g00810.1.am.mk, Zpz_sc00168.1.g00630.1.am.mk, Zpz_sc02035.1.g00120.1.am.mk, Zpz_sc00700.1.g00280.1.am.mk, Zpz_sc02244.1.g00080.1.sm.mk, Zpz_sc02746.1.g00020.1.am.mk, Zpz_sc07072.1.g00020.1.sm.mkhc, Zpz_sc00826.1.g00070.1.am.mk, Zpz_sc00127.1.g00370.1.am.mk, Zpz_sc01254.1.g00180.1.sm.mkhc, Zpz_sc00908.1.g00040.1.am.mk, Zpz_sc00668.1.g00040.1.sm.mk, Zpz_sc00389.1.g00010.1.am.mk, Zpz_sc01101.1.g00200.1.sm.mk, Zpz_sc00040.1.g00660.1.am.mk, Zpz_sc01458.1.g00120.1.sm.mk, Zpz_sc02937.1.g00060.1.sm.mkhc, Zpz_sc07855.1.g00010.1.am.mk, Zpz_sc00522.1.g00260.1.am.mkhc, Zpz_sc00250.1.g00030.1.sm.mk,
Zpz_sc03874.1.g00050.1.am.mk, Zpz_sc00183.1.g00290.1.sm.mkhc, Zpz_sc01009.1.g00030.1.am.mk, Zpz_sc03440.1.g00070.1.am.mk, Zpz_sc01605.1.g00160.1.am.mk, Zpz_sc02664.1.g00050.1.sm.mkhc, Zpz_sc00351.1.g00330.1.am.mkhc, Zpz_sc00607.1.g00270.1.am.mkhc, Zpz_sc00575.1.g00050.1.am.mk, Zpz_sc00174.1.g00100.1.sm.mk, Zpz_sc00915.1.g00010.1.am.mk, Zpz_sc00165.1.g00160.1.sm.mkhc, Zpz_sc00764.1.g00210.1.sm.mkhc, Zpz_sc00429.1.g00130.1.am.mk, Zpz_sc02416.1.g00130.1.sm.mk, Zpz_sc00069.1.g00250.1.sm.mk, Zpz_sc00565.1.g00390.1.sm.mkhc, Zpz_sc01733.1.g00110.1.sm.mk, Zpz_sc02375.1.g00080.1.sm.mkhc, Zpz_sc00667.1.g00020.1.sm.mkhc, Zpz_sc03423.1.g00030.1.am.mkhc, Zpz_sc00833.1.g00080.1.am.mk, Zpz_sc00652.1.g00320.1.am.mkhc, Zpz_sc00793.1.g00150.1.sm.mk, Zpz_sc00171.1.g00390.1.am.mk,
Zpz_sc00579.1.g00300.1.am.mk, Zpz_sc02237.1.g00020.1.am.mk, Zpz_sc00579.1.g00290.1.am.mk, Zpz_sc00536.1.g00130.1.am.mk, Zpz_sc05906.1.g00010.1.am.mk, Zpz_sc00321.1.g00160.1.am.mk, Zpz_sc01012.1.g00110.1.sm.mk, Zpz_sc01834.1.g00090.1.am.mk, Zpz_sc02131.1.g00120.1.sm.mk, Zpz_sc01912.1.g00090.1.sm.mk, Zpz_sc01679.1.g00010.1.am.mk, Zpz_sc01022.1.g00100.1.am.mk, Zpz_sc01094.1.g00040.1.sm.mk, Zpz_sc02095.1.g00120.1.sm.mkhc, Zpz_sc00322.1.g00330.1.sm.mkhc, Zpz_sc00791.1.g00060.1.am.mk, Zpz_sc00443.1.g00340.1.sm.mk, Zpz_sc02913.1.g00060.1.am.mk, Zpz_sc00104.1.g00140.1.am.mk, Zpz_sc00775.1.g00260.1.am.mk, Zpz_sc00871.1.g00110.1.am.mk, Zpz_sc02126.1.g00010.1.am.mkhc, Zpz_sc02864.1.g00030.1.sm.mk, Zpz_sc04744.1.g00020.1.am.mk, Zpz_sc00634.1.g00200.1.am.mk,
Zpz_sc00868.1.g00250.1.sm.mkhc, Zpz_sc00037.1.g00160.1.am.mk, Zpz_sc00229.1.g00030.1.am.mkhc, Zpz_sc02173.1.g00090.1.am.mk, Zpz_sc03284.1.g00010.1.sm.mk, Zpz_sc00238.1.g00110.1.sm.mk, Zpz_sc01232.1.g00010.1.sm.mk, Zpz_sc00866.1.g00110.1.am.mkhc, Zpz_sc01425.1.g00040.1.am.mk, Zpz_sc01579.1.g00130.1.sm.mkhc, Zpz_sc01299.1.g00080.1.sm.mk, Zpz_sc02580.1.g00080.1.sm.mkhc, Zpz_sc00963.1.g00070.1.sm.mkhc, Zpz_sc01914.1.g00010.1.am.mk, Zpz_sc00889.1.g00310.1.sm.mkhc, Zpz_sc00911.1.g00120.1.am.mkhc, Zpz_sc00113.1.g00130.1.sm.mkhc, Zpz_sc00227.1.g00030.1.sm.mkhc, Zpz_sc01974.1.g00080.1.sm.mkhc, Zpz_sc01583.1.g00030.1.am.mk, Zpz_sc03166.1.g00010.1.am.mk, Zpz_sc01160.1.g00230.1.sm.mkhc, Zpz_sc01338.1.g00020.1.am.mkhc, Zpz_sc00235.1.g00010.1.sm.mkhc, Zpz_sc03232.1.g00050.1.sm.mkhc,
Zpz_sc03570.1.g00010.1.sm.mkhc, Zpz_sc02285.1.g00070.1.am.mk, Zpz_sc00678.1.g00110.1.am.mk, Zpz_sc00632.1.g00210.1.am.mk, Zpz_sc00013.1.g00660.1.sm.mkhc, Zpz_sc01662.1.g00050.1.am.mk, Zpz_sc03298.1.g00090.1.am.mk, Zpz_sc00341.1.g00140.1.am.mkhc, Zpz_sc01105.1.g00100.1.sm.mk, Zpz_sc02009.1.g00070.1.sm.mkhc, Zpz_sc00209.1.g00530.1.sm.mk, Zpz_sc01733.1.g00120.1.sm.mkhc, Zpz_sc02012.1.g00190.1.sm.mk, Zpz_sc01549.1.g00030.1.am.mk, Zpz_sc00013.1.g01280.1.sm.mk, Zpz_sc01996.1.g00120.1.sm.mk, Zpz_sc02016.1.g00180.1.sm.mkhc, Zpz_sc00016.1.g00600.1.am.mk, Zpz_sc00887.1.g00100.1.sm.mkhc, Zpz_sc00016.1.g00260.1.sm.mkhc, Zpz_sc00733.1.g00220.1.am.mk, Zpz_sc02060.1.g00080.1.sm.mk, Zpz_sc00368.1.g00380.1.sm.mkhc, Zpz_sc05570.1.g00030.1.sm.mkhc, Zpz_sc02829.1.g00050.1.am.mk,
Zpz_sc02120.1.g00040.1.am.mk, Zpz_sc00024.1.g00040.1.am.mk, Zpz_sc03563.1.g00060.1.am.mk, Zpz_sc00856.1.g00310.1.sm.mk, Zpz_sc00109.1.g00380.1.am.mk, Zpz_sc03573.1.g00030.1.sm.mkhc, Zpz_sc02505.1.g00040.1.am.mkhc, Zpz_sc01578.1.g00190.1.sm.mkhc, Zpz_sc02563.1.g00120.1.am.mk, Zpz_sc01826.1.g00120.1.sm.mkhc, Zpz_sc00614.1.g00150.1.am.mk, Zpz_sc02284.1.g00060.1.am.mk, Zpz_sc00449.1.g00070.1.sm.mkhc, Zpz_sc00029.1.g00600.1.sm.mkhc, Zpz_sc00398.1.g00250.1.sm.mkhc, Zpz_sc00077.1.g00630.1.sm.mk, Zpz_sc00875.1.g00120.1.sm.mkhc, Zpz_sc00003.1.g01630.1.sm.mkhc, Zpz_sc00557.1.g00310.1.sm.mkhc, Zpz_sc00030.1.g00510.1.am.mk, Zpz_sc01068.1.g00120.1.sm.mkhc, Zpz_sc00296.1.g00180.1.am.mk, Zpz_sc00712.1.g00180.1.am.mk, Zpz_sc01120.1.g00140.1.sm.mkhc, Zpz_sc00588.1.g00410.1.sm.mk,
Zpz_sc00745.1.g00070.1.sm.mk, Zpz_sc01723.1.g00080.1.sm.mkhc, Zpz_sc00504.1.g00060.1.am.mk, Zpz_sc00541.1.g00100.1.sm.mkhc, Zpz_sc00040.1.g00630.1.sm.mk, Zpz_sc01783.1.g00020.1.am.mk, Zpz_sc00039.1.g00400.1.am.mk, Zpz_sc00017.1.g01150.1.am.mk, Zpz_sc01232.1.g00150.1.sm.mk, Zpz_sc00274.1.g00400.1.sm.mk, Zpz_sc00013.1.g00490.1.am.mk, Zpz_sc01818.1.g00110.1.am.mk, Zpz_sc02036.1.g00080.1.sm.mkhc, Zpz_sc00368.1.g00330.1.am.mk, Zpz_sc00726.1.g00090.1.am.mk, Zpz_sc00919.1.g00230.1.am.mkhc, Zpz_sc04329.1.g00030.1.am.mk, Zpz_sc00787.1.g00020.1.sm.mk, Zpz_sc01020.1.g00200.1.am.mk, Zpz_sc01192.1.g00200.1.sm.mkhc, Zpz_sc00398.1.g00280.1.sm.mkhc, Zpz_sc01710.1.g00080.1.am.mk, Zpz_sc01784.1.g00070.1.sm.mk, Zpz_sc00208.1.g00380.1.am.mkhc, Zpz_sc03290.1.g00010.1.am.mk,
Zpz_sc01110.1.g00010.1.am.mk, Zpz_sc04033.1.g00020.1.am.mk, Zpz_sc00668.1.g00150.1.sm.mkhc, Zpz_sc00861.1.g00200.1.am.mk, Zpz_sc00186.1.g00120.1.sm.mk, Zpz_sc09077.1.g00010.1.am.mk, Zpz_sc00339.1.g00350.1.am.mk, Zpz_sc00086.1.g00660.1.am.mk, Zpz_sc01397.1.g00010.1.am.mk, Zpz_sc03035.1.g00050.1.am.mk, Zpz_sc00013.1.g00970.1.am.mk, Zpz_sc02227.1.g00030.1.sm.mkhc, Zpz_sc00164.1.g00350.1.am.mk, Zpz_sc01927.1.g00090.1.am.mk, Zpz_sc00999.1.g00180.1.sm.mk, Zpz_sc00422.1.g00310.1.am.mk, Zpz_sc01088.1.g00140.1.am.mkhc, Zpz_sc03091.1.g00020.1.am.mk, Zpz_sc04288.1.g00010.1.am.mk, Zpz_sc02874.1.g00090.1.sm.mk, Zpz_sc00254.1.g00370.1.am.mk, Zpz_sc00268.1.g00360.1.sm.mkhc, Zpz_sc04197.1.g00050.1.am.mk, Zpz_sc00176.1.g00060.1.sm.mk, Zpz_sc00906.1.g00050.1.sm.mkhc,
Zpz_sc00819.1.g00100.1.es.mkhc, Zpz_sc00856.1.g00260.1.am.mk, Zpz_sc00617.1.g00080.1.am.mk, Zpz_sc00050.1.g00290.1.am.mk, Zpz_sc03054.1.g00040.1.sm.mkhc, Zpz_sc05163.1.g00010.1.sm.mkhc, Zpz_sc00541.1.g00090.1.sm.mk, Zpz_sc01189.1.g00040.1.sm.mkhc, Zpz_sc00942.1.g00260.1.am.mk, Zpz_sc02840.1.g00100.1.am.mk, Zpz_sc00007.1.g00840.1.sm.mk, Zpz_sc00124.1.g00150.1.sm.mkhc, Zpz_sc04193.1.g00010.1.am.mk, Zpz_sc00273.1.g00080.1.sm.mkhc, Zpz_sc02916.1.g00010.1.sm.mk, Zpz_sc02548.1.g00010.1.sm.mk, Zpz_sc00547.1.g00050.1.sm.mk, Zpz_sc08154.1.g00010.1.sm.mk, Zpz_sc01160.1.g00120.1.sm.mkhc, Zpz_sc00259.1.g00260.1.am.mk, Zpz_sc00422.1.g00340.1.sm.mk, Zpz_sc02330.1.g00080.1.am.mkhc, Zpz_sc00344.1.g00420.1.sm.mkhc, Zpz_sc03221.1.g00010.1.sm.mk, Zpz_sc00003.1.g00750.1.sm.mkhc,
Zpz_sc00218.1.g00110.1.am.mk, Zpz_sc01236.1.g00130.1.am.mk, Zpz_sc01885.1.g00140.1.sm.mkhc, Zpz_sc02972.1.g00030.1.am.mk, Zpz_sc05768.1.g00020.1.am.mk, Zpz_sc01509.1.g00070.1.sm.mkhc, Zpz_sc01413.1.g00010.1.sm.mk, Zpz_sc00111.1.g00690.1.es.mkhc, Zpz_sc02583.1.g00030.1.sm.mkhc, Zpz_sc04081.1.g00040.1.sm.mk, Zpz_sc00091.1.g00580.1.sm.mkhc, Zpz_sc00167.1.g00060.1.am.mk, Zpz_sc00344.1.g00040.1.am.mk, Zpz_sc05752.1.g00010.1.am.mk, Zpz_sc00259.1.g00500.1.am.mk, Zpz_sc00356.1.g00440.1.am.mk, Zpz_sc00418.1.g00260.1.sm.mkhc, Zpz_sc05356.1.g00010.1.sm.mk, Zpz_sc00014.1.g00460.1.am.mkhc, Zpz_sc01918.1.g00050.1.am.mk, Zpz_sc01203.1.g00100.1.sm.mkhc, Zpz_sc03228.1.g00080.1.am.mk, Zpz_sc00647.1.g00110.1.am.mk, Zpz_sc00419.1.g00200.1.am.mk, Zpz_sc02073.1.g00020.1.am.mk,
Zpz_sc03067.1.g00040.1.am.mk, Zpz_sc08406.1.g00010.1.sm.mk, Zpz_sc00939.1.g00130.1.am.mk, Zpz_sc00699.1.g00200.1.sm.mkhc, Zpz_sc00372.1.g00310.1.am.mkhc, Zpz_sc00016.1.g00030.1.sm.mkhc, Zpz_sc00238.1.g00430.1.am.mk, Zpz_sc03288.1.g00030.1.am.mk, Zpz_sc00242.1.g00440.1.sm.mkhc, Zpz_sc01652.1.g00100.1.sm.mk, Zpz_sc01095.1.g00260.1.am.mk, Zpz_sc05892.1.g00010.1.sm.mkhc, Zpz_sc00069.1.g00480.1.am.mkhc, Zpz_sc04358.1.g00010.1.am.mk, Zpz_sc00345.1.g00040.1.am.mk, Zpz_sc00032.1.g00770.1.am.mk, Zpz_sc01083.1.g00140.1.am.mk, Zpz_sc01581.1.g00160.1.sm.mkhc, Zpz_sc02156.1.g00150.1.sm.mkhc, Zpz_sc00964.1.g00060.1.am.mk, Zpz_sc03007.1.g00030.1.sm.mk, Zpz_sc00046.1.g00470.1.am.mk, Zpz_sc03054.1.g00030.1.sm.mk, Zpz_sc01293.1.g00030.1.sm.mk, Zpz_sc00521.1.g00350.1.am.mk,
Zpz_sc00534.1.g00200.1.sm.mkhc, Zpz_sc02646.1.g00020.1.am.mk, Zpz_sc00887.1.g00130.1.sm.mk, Zpz_sc00661.1.g00370.1.sm.mk, Zpz_sc05956.1.g00010.1.am.mk, Zpz_sc03915.1.g00010.1.am.mk, Zpz_sc01073.1.g00020.1.am.mk, Zpz_sc01772.1.g00030.1.sm.mk, Zpz_sc01465.1.g00100.1.sm.mkhc, Zpz_sc01196.1.g00100.1.sm.mk, Zpz_sc00307.1.g00110.1.am.mk, Zpz_sc01729.1.g00150.1.sm.mkhc, Zpz_sc00127.1.g00290.1.sm.mkhc, Zpz_sc00058.1.g00250.1.sm.mkhc, Zpz_sc01466.1.g00020.1.am.mk, Zpz_sc05378.1.g00010.1.am.mk, Zpz_sc01647.1.g00190.1.sm.mkhc, Zpz_sc00029.1.g00540.1.am.mk, Zpz_sc00360.1.g00270.1.sm.mk, Zpz_sc02021.1.g00110.1.am.mk, Zpz_sc01612.1.g00030.1.sm.mkhc, Zpz_sc00070.1.g00070.1.am.mk, Zpz_sc00820.1.g00180.1.sm.mkhc, Zpz_sc01999.1.g00100.1.sm.mkhc, Zpz_sc03873.1.g00060.1.sm.mk,
Zpz_sc00798.1.g00110.1.sm.mk, Zpz_sc01147.1.g00170.1.sm.mkhc, Zpz_sc01673.1.g00140.1.am.mk, Zpz_sc01330.1.g00150.1.am.mk, Zpz_sc01591.1.g00170.1.am.mk, Zpz_sc05319.1.g00010.1.am.mk, Zpz_sc02984.1.g00050.1.am.mkhc, Zpz_sc02410.1.g00060.1.am.mk, Zpz_sc00104.1.g00320.1.am.mk, Zpz_sc00356.1.g00320.1.sm.mkhc, Zpz_sc00889.1.g00140.1.sm.mkhc, Zpz_sc00080.1.g00450.1.sm.mk, Zpz_sc00042.1.g00450.1.sm.mkhc, Zpz_sc02260.1.g00020.1.am.mk, Zpz_sc00194.1.g00540.1.sm.mkhc, Zpz_sc00086.1.g00580.1.sm.mkhc, Zpz_sc00024.1.g00410.1.am.mk, Zpz_sc01120.1.g00050.1.sm.mkhc, Zpz_sc01785.1.g00120.1.sm.mkhc, Zpz_sc03556.1.g00050.1.sm.mkhc, Zpz_sc00382.1.g00420.1.sm.mkhc, Zpz_sc00940.1.g00060.1.am.mk, Zpz_sc03431.1.g00020.1.am.mk, Zpz_sc00025.1.g00240.1.sm.mkhc, Zpz_sc01039.1.g00150.1.sm.mk,
Zpz_sc00090.1.g00550.1.am.mk, Zpz_sc04240.1.g00020.1.sm.mk, Zpz_sc01700.1.g00090.1.am.mk, Zpz_sc00371.1.g00170.1.sm.mkhc, Zpz_sc01267.1.g00040.1.sm.mk, Zpz_sc00988.1.g00090.1.sm.mkhc, Zpz_sc01983.1.g00040.1.sm.mkhc, Zpz_sc03491.1.g00030.1.am.mk, Zpz_sc00241.1.g00030.1.am.mk, Zpz_sc00378.1.g00200.1.am.mkhc, Zpz_sc00931.1.g00060.1.sm.mkhc, Zpz_sc00937.1.g00060.1.es.mkhc, Zpz_sc00426.1.g00070.1.sm.mk, Zpz_sc02510.1.g00110.1.am.mk, Zpz_sc00425.1.g00190.1.am.mk, Zpz_sc04505.1.g00010.1.am.mk, Zpz_sc02694.1.g00090.1.am.mk, Zpz_sc01202.1.g00280.1.am.mk, Zpz_sc01697.1.g00180.1.sm.mkhc, Zpz_sc00981.1.g00020.1.am.mk, Zpz_sc01335.1.g00020.1.sm.mkhc, Zpz_sc01050.1.g00050.1.am.mk, Zpz_sc00610.1.g00140.1.sm.mk, Zpz_sc00502.1.g00160.1.am.mk, Zpz_sc01457.1.g00070.1.am.mk,
Zpz_sc00686.1.g00280.1.sm.mk, Zpz_sc02829.1.g00060.1.am.mk, Zpz_sc00055.1.g00810.1.sm.mkhc, Zpz_sc00421.1.g00040.1.am.mk, Zpz_sc04368.1.g00020.1.sm.mkhc, Zpz_sc00725.1.g00060.1.sm.mk, Zpz_sc00120.1.g00260.1.sm.mk, Zpz_sc00027.1.g00210.1.am.mk, Zpz_sc03185.1.g00040.1.am.mk, Zpz_sc00719.1.g00220.1.am.mk, Zpz_sc00737.1.g00010.1.sm.mkhc, Zpz_sc00237.1.g00510.1.sm.mkhc, Zpz_sc01427.1.g00180.1.sm.mk, Zpz_sc02870.1.g00010.1.am.mk, Zpz_sc00699.1.g00370.1.sm.mk, Zpz_sc04688.1.g00030.1.am.mk, Zpz_sc01238.1.g00110.1.sm.mk, Zpz_sc01116.1.g00010.1.am.mk, Zpz_sc03032.1.g00080.1.sm.mk, Zpz_sc02864.1.g00060.1.am.mkhc, Zpz_sc00211.1.g00140.1.am.mkhc, Zpz_sc00014.1.g00180.1.sm.mk, Zpz_sc00187.1.g00690.1.sm.mk, Zpz_sc04678.1.g00020.1.sm.mkhc, Zpz_sc01307.1.g00120.1.sm.mkhc,
Zpz_sc00551.1.g00200.1.am.mk, Zpz_sc00726.1.g00170.1.am.mk, Zpz_sc00304.1.g00490.1.am.mk, Zpz_sc00301.1.g00100.1.am.mk, Zpz_sc00055.1.g00470.1.sm.mkhc, Zpz_sc03220.1.g00030.1.sm.mk, Zpz_sc00891.1.g00050.1.sm.mkhc, Zpz_sc00001.1.g00880.1.sm.mk, Zpz_sc05233.1.g00010.1.sm.mkhc, Zpz_sc01516.1.g00040.1.sm.mkhc, Zpz_sc04701.1.g00050.1.am.mk, Zpz_sc02474.1.g00080.1.am.mk, Zpz_sc00278.1.g00250.1.am.mk, Zpz_sc02101.1.g00050.1.am.mk, Zpz_sc02059.1.g00050.1.am.mk, Zpz_sc01446.1.g00140.1.sm.mk, Zpz_sc02788.1.g00040.1.sm.mk, Zpz_sc00115.1.g00590.1.sm.mk, Zpz_sc00335.1.g00030.1.am.mk, Zpz_sc02362.1.g00140.1.sm.mk, Zpz_sc00368.1.g00030.1.sm.mk, Zpz_sc03625.1.g00040.1.am.mkhc, Zpz_sc03162.1.g00090.1.am.mk, Zpz_sc02427.1.g00090.1.am.mk, Zpz_sc00401.1.g00140.1.am.mk,
Zpz_sc01103.1.g00070.1.sm.mkhc, Zpz_sc00001.1.g02490.1.sm.mk, Zpz_sc00861.1.g00190.1.sm.mk, Zpz_sc01443.1.g00050.1.sm.mkhc, Zpz_sc01249.1.g00040.1.sm.mk, Zpz_sc01935.1.g00010.1.am.mk, Zpz_sc00357.1.g00140.1.am.mk, Zpz_sc00026.1.g00150.1.am.mk, Zpz_sc01430.1.g00120.1.am.mk, Zpz_sc04239.1.g00050.1.am.mk, Zpz_sc00997.1.g00080.1.am.mk, Zpz_sc00633.1.g00420.1.am.mk, Zpz_sc01276.1.g00070.1.am.mk, Zpz_sc02003.1.g00050.1.am.mk, Zpz_sc04567.1.g00080.1.am.mk, Zpz_sc00767.1.g00040.1.am.mk, Zpz_sc00058.1.g00540.1.sm.mkhc, Zpz_sc04482.1.g00040.1.sm.mk, Zpz_sc01489.1.g00030.1.am.mk, Zpz_sc04171.1.g00030.1.sm.mk, Zpz_sc04142.1.g00020.1.am.mk, Zpz_sc00327.1.g00070.1.sm.mkhc, Zpz_sc01280.1.g00050.1.am.mkhc, Zpz_sc00662.1.g00010.1.am.mk, Zpz_sc02445.1.g00060.1.sm.mk,
Zpz_sc02310.1.g00010.1.sm.mkhc, Zpz_sc00360.1.g00120.1.am.mk, Zpz_sc04049.1.g00030.1.sm.mk, Zpz_sc02325.1.g00030.1.am.mkhc, Zpz_sc00154.1.g00200.1.sm.mkhc, Zpz_sc00162.1.g00200.1.am.mk, Zpz_sc00042.1.g00390.1.sm.mk, Zpz_sc00120.1.g00160.1.sm.mkhc, Zpz_sc03692.1.g00020.1.sm.mkhc, Zpz_sc03066.1.g00030.1.am.mkhc, Zpz_sc00076.1.g00160.1.am.mk, Zpz_sc04255.1.g00020.1.am.mk, Zpz_sc00003.1.g00920.1.am.mk, Zpz_sc01129.1.g00090.1.am.mk, Zpz_sc01527.1.g00070.1.sm.mkhc, Zpz_sc01479.1.g00060.1.sm.mkhc, Zpz_sc02417.1.g00010.1.am.mk, Zpz_sc01509.1.g00160.1.sm.mk, Zpz_sc00095.1.g00340.1.am.mk, Zpz_sc02238.1.g00090.1.am.mk, Zpz_sc02882.1.g00020.1.am.mk, Zpz_sc00379.1.g00270.1.am.mk, Zpz_sc00206.1.g00240.1.es.mkhc, Zpz_sc00133.1.g00030.1.sm.mk, Zpz_sc00818.1.g00080.1.sm.mk,
Zpz_sc06561.1.g00030.1.am.mk, Zpz_sc00121.1.g00040.1.sm.mkhc, Zpz_sc00078.1.g00010.1.sm.mkhc, Zpz_sc00097.1.g00210.1.sm.mkhc, Zpz_sc01926.1.g00030.1.am.mk, Zpz_sc01737.1.g00060.1.sm.mk, Zpz_sc01163.1.g00080.1.sm.mkhc, Zpz_sc02373.1.g00050.1.sm.mkhc, Zpz_sc02399.1.g00020.1.am.mk, Zpz_sc01677.1.g00080.1.sm.mk, Zpz_sc01373.1.g00030.1.sm.mk, Zpz_sc01067.1.g00230.1.sm.mkhc, Zpz_sc00504.1.g00050.1.am.mk, Zpz_sc00158.1.g00200.1.sm.mkhc, Zpz_sc00032.1.g00260.1.am.mk, Zpz_sc00124.1.g00520.1.am.mkhc, Zpz_sc00329.1.g00120.1.am.mk, Zpz_sc03111.1.g00050.1.am.mkhc, Zpz_sc01196.1.g00280.1.sm.mk, Zpz_sc03651.1.g00010.1.am.mk, Zpz_sc04258.1.g00020.1.sm.mk, Zpz_sc00928.1.g00040.1.sm.mkhc, Zpz_sc01633.1.g00140.1.am.mkhc, Zpz_sc00004.1.g00810.1.sm.mk, Zpz_sc00020.1.g00260.1.sm.mkhc,
Zpz_sc00943.1.g00060.1.am.mk, Zpz_sc02155.1.g00130.1.sm.mk, Zpz_sc00443.1.g00280.1.sm.mkhc, Zpz_sc00286.1.g00020.1.am.mkhc, Zpz_sc00253.1.g00340.1.sm.mkhc, Zpz_sc02750.1.g00050.1.am.mk, Zpz_sc00438.1.g00190.1.sm.mk, Zpz_sc00493.1.g00040.1.am.mk, Zpz_sc03334.1.g00050.1.es.mkhc, Zpz_sc01679.1.g00100.1.am.mkhc, Zpz_sc00550.1.g00370.1.sm.mk, Zpz_sc00576.1.g00140.1.sm.mkhc, Zpz_sc00035.1.g00800.1.am.mk, Zpz_sc04171.1.g00040.1.am.mk, Zpz_sc00842.1.g00020.1.sm.mk, Zpz_sc00146.1.g00320.1.sm.mk, Zpz_sc00127.1.g00240.1.sm.mk, Zpz_sc04812.1.g00040.1.am.mk, Zpz_sc00764.1.g00240.1.am.mk, Zpz_sc00470.1.g00280.1.sm.mk, Zpz_sc01122.1.g00150.1.sm.mk, Zpz_sc01330.1.g00010.1.am.mk, Zpz_sc00657.1.g00200.1.am.mk, Zpz_sc00177.1.g00080.1.sm.mkhc, Zpz_sc02231.1.g00090.1.am.mk,
Zpz_sc01372.1.g00020.1.am.mk, Zpz_sc00312.1.g00120.1.sm.mkhc, Zpz_sc00898.1.g00070.1.am.mk, Zpz_sc00046.1.g00770.1.sm.mkhc, Zpz_sc06093.1.g00010.1.am.mk, Zpz_sc04400.1.g00030.1.am.mk, Zpz_sc03639.1.g00010.1.sm.mk, Zpz_sc00040.1.g00270.1.am.mk, Zpz_sc00061.1.g00340.1.sm.mkhc, Zpz_sc05036.1.g00030.1.am.mk, Zpz_sc04587.1.g00050.1.am.mk, Zpz_sc00620.1.g00220.1.sm.mkhc, Zpz_sc03436.1.g00020.1.am.mk, Zpz_sc00889.1.g00090.1.sm.mkhc, Zpz_sc01841.1.g00100.1.am.mk, Zpz_sc02025.1.g00080.1.sm.mkhc, Zpz_sc01315.1.g00170.1.am.mk, Zpz_sc02926.1.g00030.1.sm.mk, Zpz_sc02997.1.g00010.1.am.mk, Zpz_sc00030.1.g00540.1.am.mk, Zpz_sc01348.1.g00020.1.sm.mk, Zpz_sc00124.1.g00510.1.am.mk, Zpz_sc05464.1.g00010.1.am.mk, Zpz_sc03021.1.g00070.1.am.mk, Zpz_sc01818.1.g00130.1.am.mk,
Zpz_sc00205.1.g00140.1.am.mk, Zpz_sc00336.1.g00410.1.am.mk, Zpz_sc00443.1.g00270.1.am.mk, Zpz_sc02980.1.g00050.1.sm.mkhc, Zpz_sc01025.1.g00140.1.sm.mkhc, Zpz_sc00261.1.g00200.1.sm.mk, Zpz_sc00063.1.g00320.1.sm.mkhc, Zpz_sc00188.1.g00360.1.sm.mkhc, Zpz_sc00011.1.g00040.1.sm.mkhc, Zpz_sc01561.1.g00050.1.sm.mk, Zpz_sc00180.1.g00080.1.sm.mkhc, Zpz_sc00136.1.g00090.1.sm.mkhc, Zpz_sc00046.1.g00300.1.am.mk, Zpz_sc00020.1.g00600.1.sm.mk, Zpz_sc01221.1.g00240.1.sm.mk, Zpz_sc01146.1.g00190.1.am.mk, Zpz_sc00928.1.g00010.1.am.mk, Zpz_sc00642.1.g00060.1.sm.mk, Zpz_sc06392.1.g00020.1.am.mkhc, Zpz_sc00007.1.g00240.1.sm.mkhc, Zpz_sc00344.1.g00190.1.am.mk, Zpz_sc02020.1.g00100.1.am.mkhc, Zpz_sc01275.1.g00050.1.am.mk, Zpz_sc03361.1.g00080.1.am.mk, Zpz_sc04299.1.g00020.1.sm.mk,
Zpz_sc02764.1.g00020.1.am.mk, Zpz_sc00034.1.g00130.1.sm.mk, Zpz_sc00506.1.g00180.1.sm.mk, Zpz_sc04120.1.g00040.1.sm.mk, Zpz_sc04660.1.g00010.1.am.mk, Zpz_sc00194.1.g00330.1.am.mk, Zpz_sc00923.1.g00310.1.sm.mkhc, Zpz_sc03056.1.g00060.1.am.mk, Zpz_sc00980.1.g00070.1.am.mk, Zpz_sc01642.1.g00090.1.sm.mk, Zpz_sc02775.1.g00080.1.sm.mk, Zpz_sc05177.1.g00010.1.am.mk, Zpz_sc00060.1.g00800.1.am.mk, Zpz_sc02463.1.g00150.1.sm.mkhc, Zpz_sc00002.1.g01790.1.am.mk, Zpz_sc03852.1.g00040.1.sm.mk, Zpz_sc01132.1.g00110.1.sm.mkhc, Zpz_sc00086.1.g00440.1.sm.mkhc, Zpz_sc00356.1.g00400.1.es.mkhc, Zpz_sc00375.1.g00110.1.sm.mk, Zpz_sc00077.1.g00240.1.am.mk, Zpz_sc00068.1.g00500.1.am.mk, Zpz_sc02588.1.g00070.1.sm.mkhc, Zpz_sc01624.1.g00080.1.sm.mkhc, Zpz_sc02314.1.g00020.1.sm.mkhc,
Zpz_sc01152.1.g00020.1.am.mk, Zpz_sc04606.1.g00040.1.am.mk, Zpz_sc00351.1.g00090.1.sm.mkhc, Zpz_sc02665.1.g00010.1.am.mk, Zpz_sc00301.1.g00030.1.sm.mkhc, Zpz_sc01485.1.g00100.1.am.mk, Zpz_sc00621.1.g00040.1.sm.mkhc, Zpz_sc00522.1.g00020.1.sm.mk, Zpz_sc02091.1.g00080.1.am.mk, Zpz_sc01216.1.g00060.1.sm.mkhc, Zpz_sc05602.1.g00020.1.am.mk, Zpz_sc00796.1.g00200.1.sm.mk, Zpz_sc01083.1.g00070.1.am.mk, Zpz_sc00033.1.g00880.1.am.mk, Zpz_sc00236.1.g00200.1.sm.mkhc, Zpz_sc02819.1.g00040.1.sm.mk, Zpz_sc00851.1.g00150.1.es.mkhc, Zpz_sc09850.1.g00020.1.sm.mk, Zpz_sc04358.1.g00040.1.am.mk, Zpz_sc01610.1.g00030.1.sm.mkhc, Zpz_sc00010.1.g00440.1.sm.mkhc, Zpz_sc02786.1.g00040.1.sm.mk, Zpz_sc01890.1.g00050.1.sm.mk, Zpz_sc00385.1.g00570.1.sm.mk, Zpz_sc00870.1.g00050.1.sm.mk,
Zpz_sc00544.1.g00130.1.sm.mk, Zpz_sc02755.1.g00050.1.sm.mk, Zpz_sc00843.1.g00160.1.am.mk, Zpz_sc03188.1.g00030.1.am.mkhc, Zpz_sc01248.1.g00220.1.sm.mk, Zpz_sc02627.1.g00110.1.sm.mkhc, Zpz_sc00003.1.g01120.1.sm.mkhc, Zpz_sc00332.1.g00050.1.am.mk, Zpz_sc00196.1.g00440.1.sm.mkhc, Zpz_sc01301.1.g00070.1.sm.mk, Zpz_sc00543.1.g00140.1.am.mk, Zpz_sc05370.1.g00020.1.sm.mk, Zpz_sc02447.1.g00090.1.am.mk, Zpz_sc07055.1.g00010.1.am.mk, Zpz_sc04084.1.g00030.1.am.mk, Zpz_sc03142.1.g00060.1.sm.mkhc, Zpz_sc00209.1.g00180.1.sm.mkhc, Zpz_sc01377.1.g00100.1.sm.mk, Zpz_sc00310.1.g00040.1.sm.mkhc, Zpz_sc08005.1.g00010.1.am.mk, Zpz_sc03207.1.g00050.1.am.mk, Zpz_sc02756.1.g00050.1.sm.mk, Zpz_sc00036.1.g00410.1.sm.mkhc, Zpz_sc00401.1.g00100.1.sm.mk, Zpz_sc01148.1.g00210.1.am.mk,
Zpz_sc04737.1.g00010.1.sm.mk, Zpz_sc04956.1.g00040.1.sm.mk, Zpz_sc00372.1.g00030.1.sm.mkhc, Zpz_sc00422.1.g00350.1.sm.mkhc, Zpz_sc02762.1.g00030.1.am.mk, Zpz_sc00954.1.g00130.1.sm.mkhc, Zpz_sc01454.1.g00130.1.am.mk, Zpz_sc00384.1.g00130.1.am.mk, Zpz_sc00160.1.g00350.1.am.mkhc, Zpz_sc02184.1.g00050.1.sm.mk, Zpz_sc00165.1.g00650.1.am.mk, Zpz_sc03143.1.g00050.1.am.mkhc, Zpz_sc03496.1.g00020.1.am.mk, Zpz_sc02339.1.g00020.1.am.mk, Zpz_sc00129.1.g00200.1.am.mk, Zpz_sc00899.1.g00170.1.sm.mk, Zpz_sc01264.1.g00220.1.am.mk, Zpz_sc00077.1.g00190.1.sm.mkhc, Zpz_sc00841.1.g00230.1.am.mkhc, Zpz_sc00021.1.g00030.1.sm.mkhc, Zpz_sc02926.1.g00040.1.am.mk, Zpz_sc00088.1.g00760.1.am.mk, Zpz_sc00164.1.g00060.1.am.mk, Zpz_sc00045.1.g00800.1.am.mk, Zpz_sc01049.1.g00110.1.sm.mk,
Zpz_sc00592.1.g00150.1.sm.mkhc, Zpz_sc05386.1.g00020.1.am.mk, Zpz_sc01775.1.g00100.1.sm.mk, Zpz_sc00004.1.g00090.1.am.mk, Zpz_sc02257.1.g00050.1.sm.mk, Zpz_sc00087.1.g00040.1.es.mkhc, Zpz_sc00485.1.g00090.1.sm.mk, Zpz_sc00267.1.g00150.1.sm.mkhc, Zpz_sc01536.1.g00050.1.am.mk, Zpz_sc00339.1.g00330.1.es.mkhc, Zpz_sc00026.1.g00920.1.am.mk, Zpz_sc01297.1.g00080.1.am.mk, Zpz_sc00282.1.g00420.1.am.mk, Zpz_sc00555.1.g00010.1.am.mk, Zpz_sc00709.1.g00100.1.sm.mk, Zpz_sc00633.1.g00310.1.sm.mk, Zpz_sc01180.1.g00060.1.sm.mk, Zpz_sc01620.1.g00040.1.sm.mkhc, Zpz_sc02116.1.g00100.1.am.mkhc, Zpz_sc00153.1.g00190.1.am.mk, Zpz_sc02953.1.g00110.1.am.mk, Zpz_sc00034.1.g00420.1.am.mk, Zpz_sc01748.1.g00110.1.am.mkhc, Zpz_sc00018.1.g00080.1.sm.mk, Zpz_sc02092.1.g00060.1.sm.mkhc,
Zpz_sc00911.1.g00230.1.am.mk, Zpz_sc00434.1.g00050.1.sm.mkhc, Zpz_sc00080.1.g00010.1.am.mk, Zpz_sc00068.1.g00350.1.am.mkhc, Zpz_sc00671.1.g00170.1.sm.mk, Zpz_sc02299.1.g00060.1.am.mk, Zpz_sc01559.1.g00240.1.am.mk, Zpz_sc03057.1.g00020.1.sm.mkhc, Zpz_sc03717.1.g00040.1.am.mkhc, Zpz_sc00023.1.g00070.1.sm.mk, Zpz_sc00008.1.g01310.1.sm.mkhc, Zpz_sc01129.1.g00070.1.sm.mk, Zpz_sc00998.1.g00140.1.am.mkhc, Zpz_sc00188.1.g00420.1.am.mk, Zpz_sc00704.1.g00030.1.am.mk, Zpz_sc01305.1.g00160.1.sm.mkhc, Zpz_sc00352.1.g00190.1.sm.mk, Zpz_sc02267.1.g00030.1.sm.mk, Zpz_sc00016.1.g00540.1.sm.mkhc, Zpz_sc00223.1.g00120.1.sm.mkhc, Zpz_sc01281.1.g00230.1.sm.mkhc, Zpz_sc02180.1.g00060.1.sm.mk, Zpz_sc00793.1.g00010.1.am.mk, Zpz_sc02092.1.g00090.1.am.mk, Zpz_sc01286.1.g00080.1.sm.mkhc,
Zpz_sc02050.1.g00050.1.sm.mk, Zpz_sc04528.1.g00020.1.sm.mk, Zpz_sc00459.1.g00080.1.sm.mkhc, Zpz_sc01073.1.g00030.1.sm.mk, Zpz_sc00411.1.g00030.1.sm.mk, Zpz_sc01348.1.g00030.1.am.mk, Zpz_sc01255.1.g00040.1.sm.mkhc, Zpz_sc00001.1.g00870.1.sm.mkhc, Zpz_sc01572.1.g00080.1.am.mk, Zpz_sc00777.1.g00040.1.sm.mkhc, Zpz_sc01081.1.g00070.1.sm.mkhc, Zpz_sc01417.1.g00240.1.sm.mkhc, Zpz_sc02871.1.g00010.1.sm.mkhc, Zpz_sc01093.1.g00030.1.am.mk, Zpz_sc09459.1.g00010.1.am.mk, Zpz_sc00047.1.g00340.1.am.mkhc, Zpz_sc00155.1.g00550.1.sm.mk, Zpz_sc00481.1.g00230.1.am.mkhc, Zpz_sc01467.1.g00050.1.sm.mk, Zpz_sc00907.1.g00140.1.sm.mkhc, Zpz_sc01352.1.g00090.1.sm.mk, Zpz_sc00286.1.g00030.1.am.mk, Zpz_sc00762.1.g00010.1.sm.mkhc, Zpz_sc01683.1.g00070.1.am.mk, Zpz_sc00362.1.g00040.1.am.mk,
Zpz_sc00366.1.g00100.1.am.mk, Zpz_sc06352.1.g00010.1.am.mk, Zpz_sc00244.1.g00080.1.am.mk, Zpz_sc03137.1.g00060.1.sm.mk, Zpz_sc01578.1.g00120.1.sm.mkhc, Zpz_sc00444.1.g00180.1.am.mk, Zpz_sc04304.1.g00020.1.am.mk, Zpz_sc02080.1.g00060.1.sm.mkhc, Zpz_sc00763.1.g00180.1.sm.mkhc, Zpz_sc00017.1.g00060.1.sm.mk, Zpz_sc04540.1.g00020.1.am.mkhc, Zpz_sc00006.1.g00430.1.am.mk, Zpz_sc00368.1.g00120.1.sm.mk, Zpz_sc00151.1.g00370.1.am.mk, Zpz_sc00208.1.g00120.1.sm.mkhc, Zpz_sc00788.1.g00130.1.sm.mkhc, Zpz_sc00511.1.g00170.1.am.mk, Zpz_sc00755.1.g00120.1.am.mk, Zpz_sc00764.1.g00220.1.sm.mkhc, Zpz_sc01871.1.g00110.1.sm.mkhc, Zpz_sc03038.1.g00050.1.sm.mk, Zpz_sc00062.1.g00670.1.sm.mkhc, Zpz_sc00697.1.g00190.1.sm.mkhc, Zpz_sc01681.1.g00010.1.sm.mkhc, Zpz_sc00309.1.g00240.1.am.mkhc,
Zpz_sc01498.1.g00100.1.sm.mkhc, Zpz_sc00353.1.g00070.1.sm.mkhc, Zpz_sc01850.1.g00130.1.sm.mkhc, Zpz_sc01711.1.g00060.1.sm.mkhc, Zpz_sc01850.1.g00090.1.am.mk, Zpz_sc00572.1.g00030.1.am.mk, Zpz_sc00092.1.g00470.1.am.mkhc, Zpz_sc01621.1.g00030.1.sm.mk, Zpz_sc02867.1.g00010.1.am.mk, Zpz_sc02813.1.g00080.1.sm.mkhc, Zpz_sc03384.1.g00040.1.am.mkhc, Zpz_sc05931.1.g00010.1.am.mk, Zpz_sc00509.1.g00330.1.am.mk, Zpz_sc06683.1.g00010.1.am.mkhc, Zpz_sc00796.1.g00170.1.sm.mkhc, Zpz_sc03123.1.g00020.1.sm.mk, Zpz_sc03882.1.g00030.1.sm.mkhc, Zpz_sc01104.1.g00140.1.sm.mk, Zpz_sc04963.1.g00030.1.am.mk, Zpz_sc00002.1.g01820.1.sm.mk, Zpz_sc00274.1.g00430.1.sm.mkhc, Zpz_sc01970.1.g00090.1.sm.mkhc, Zpz_sc01446.1.g00100.1.sm.mkhc, Zpz_sc03845.1.g00010.1.am.mk, Zpz_sc00360.1.g00050.1.am.mk,
Zpz_sc00297.1.g00130.1.sm.mkhc, Zpz_sc02116.1.g00120.1.sm.mkhc, Zpz_sc01611.1.g00150.1.am.mk, Zpz_sc00149.1.g00590.1.am.mk, Zpz_sc02981.1.g00020.1.am.mk, Zpz_sc01161.1.g00160.1.sm.mkhc, Zpz_sc01266.1.g00270.1.sm.mkhc, Zpz_sc00423.1.g00100.1.am.mk, Zpz_sc01592.1.g00080.1.am.mk, Zpz_sc00487.1.g00120.1.am.mk, Zpz_sc00194.1.g00560.1.sm.mk, Zpz_sc02181.1.g00100.1.sm.mkhc, Zpz_sc01017.1.g00100.1.sm.mkhc, Zpz_sc00163.1.g00150.1.sm.mk, Zpz_sc04261.1.g00020.1.sm.mk, Zpz_sc03987.1.g00050.1.am.mkhc, Zpz_sc00012.1.g00680.1.sm.mkhc, Zpz_sc01272.1.g00240.1.sm.mk, Zpz_sc00112.1.g00070.1.am.mk, Zpz_sc00697.1.g00390.1.sm.mk, Zpz_sc00790.1.g00120.1.am.mk, Zpz_sc03209.1.g00070.1.am.mkhc, Zpz_sc01756.1.g00020.1.am.mk, Zpz_sc00226.1.g00260.1.am.mk, Zpz_sc02351.1.g00080.1.am.mk,
Zpz_sc03474.1.g00020.1.am.mk, Zpz_sc11136.1.g00010.1.am.mk, Zpz_sc04627.1.g00030.1.sm.mk, Zpz_sc01897.1.g00010.1.am.mk, Zpz_sc00310.1.g00060.1.sm.mk, Zpz_sc00889.1.g00100.1.sm.mkhc, Zpz_sc00124.1.g00500.1.sm.mk, Zpz_sc00024.1.g00010.1.sm.mkhc, Zpz_sc04414.1.g00030.1.sm.mkhc, Zpz_sc02121.1.g00030.1.am.mkhc, Zpz_sc00060.1.g00050.1.sm.mkhc, Zpz_sc00208.1.g00110.1.sm.mk, Zpz_sc00817.1.g00050.1.sm.mkhc, Zpz_sc09664.1.g00010.1.am.mk, Zpz_sc00031.1.g00540.1.sm.mkhc, Zpz_sc00780.1.g00020.1.am.mk, Zpz_sc01478.1.g00220.1.am.mk, Zpz_sc00275.1.g00060.1.sm.mkhc, Zpz_sc01742.1.g00020.1.am.mk, Zpz_sc02941.1.g00010.1.sm.mk, Zpz_sc00979.1.g00090.1.sm.mk, Zpz_sc00463.1.g00140.1.am.mk, Zpz_sc03490.1.g00020.1.sm.mk, Zpz_sc00120.1.g00100.1.sm.mkhc, Zpz_sc04071.1.g00010.1.am.mk,
Zpz_sc03770.1.g00040.1.am.mk, Zpz_sc03997.1.g00020.1.sm.mk, Zpz_sc01681.1.g00150.1.sm.mkhc, Zpz_sc02706.1.g00040.1.sm.mkhc, Zpz_sc00016.1.g00150.1.sm.mk, Zpz_sc00287.1.g00150.1.sm.mk, Zpz_sc00527.1.g00190.1.sm.mk, Zpz_sc01438.1.g00100.1.am.mk, Zpz_sc00175.1.g00330.1.am.mk, Zpz_sc01272.1.g00060.1.sm.mkhc, Zpz_sc00009.1.g00010.1.am.mk, Zpz_sc00294.1.g00300.1.sm.mkhc, Zpz_sc00227.1.g00500.1.sm.mk, Zpz_sc00109.1.g00510.1.sm.mk, Zpz_sc00549.1.g00060.1.sm.mkhc, Zpz_sc00580.1.g00060.1.sm.mkhc, Zpz_sc00663.1.g00270.1.am.mkhc, Zpz_sc01371.1.g00090.1.am.mk, Zpz_sc00125.1.g00010.1.am.mk, Zpz_sc01178.1.g00090.1.am.mk, Zpz_sc00627.1.g00330.1.sm.mk, Zpz_sc00192.1.g00030.1.sm.mk, Zpz_sc01455.1.g00030.1.am.mk, Zpz_sc00237.1.g00490.1.am.mk, Zpz_sc00230.1.g00010.1.sm.mkhc,
Zpz_sc00890.1.g00130.1.sm.mk, Zpz_sc01287.1.g00170.1.am.mk, Zpz_sc03658.1.g00080.1.am.mk, Zpz_sc03061.1.g00100.1.am.mk, Zpz_sc00158.1.g00640.1.am.mkhc, Zpz_sc00275.1.g00220.1.am.mk, Zpz_sc00341.1.g00250.1.sm.mk, Zpz_sc00102.1.g00180.1.am.mk, Zpz_sc01662.1.g00250.1.sm.mkhc, Zpz_sc00772.1.g00080.1.sm.mkhc, Zpz_sc00625.1.g00050.1.sm.mk, Zpz_sc02250.1.g00020.1.es.mkhc, Zpz_sc02455.1.g00030.1.am.mk, Zpz_sc00045.1.g00080.1.sm.mkhc, Zpz_sc01069.1.g00030.1.am.mk, Zpz_sc01274.1.g00090.1.am.mk, Zpz_sc00703.1.g00090.1.am.mk, Zpz_sc01628.1.g00030.1.am.mk, Zpz_sc02742.1.g00040.1.am.mk, Zpz_sc01192.1.g00040.1.am.mk, Zpz_sc00161.1.g00280.1.am.mk, Zpz_sc00935.1.g00210.1.sm.mkhc, Zpz_sc00149.1.g00700.1.am.mk, Zpz_sc01448.1.g00040.1.am.mk, Zpz_sc03621.1.g00030.1.sm.mk
